Xylan degradation in Aspergillus fijiensis CBS 313.89

Class: Glycan degradation. Proteins placed by automatic annotation (unreviewed entries).

Other members. Genes: BO72DRAFT_427161 (A0A8G1RRJ4), BO72DRAFT_399955 (A0A8G1RX01), BO72DRAFT_483145 (A0A8G1RYS4), BO72DRAFT_519997 (A0A8G1RYU4), BO72DRAFT_504433 (A0A8G1VSD6), BO72DRAFT_514987 (A0A8G1VVX7), BO72DRAFT_447162 (A0A8G1W2X2)
